A KEGG organism pathway
Organism: Taylorella asinigenitalis MCE3 (Prokaryotes > Bacteria > Betaproteobacteria > Taylorella)
The steps and any description are KEGG's general ones. This genome's genes are matched to them by orthology.

Reaction sequence 1 (genes listed for only part of it)
1. Tetrahydrofolate <=> 5,10-Methylenetetrahydrofolate. 5,10-Methylenetetrahydrofolate + Glycine + H2O <=> Tetrahydrofolate + L-Serine (R00945, EC 2.1.2.1). Catalysed by glycine hydroxymethyltransferase: TASI_1367.
2. 5,10-Methylenetetrahydrofolate <=> 5,10-Methenyltetrahydrofolate. 5,10-Methylenetetrahydrofolate + NADP+ <=> 5,10-Methenyltetrahydrofolate + NADPH (R01220, EC 1.5.1.5). Catalysed by methylenetetrahydrofolate dehydrogenase (NADP+) / methenyltetrahydrofolate cyclohydrolase: TASI_0906.
3. 5,10-Methenyltetrahydrofolate <=> 10-Formyltetrahydrofolate. 5,10-Methenyltetrahydrofolate + H2O <=> 10-Formyltetrahydrofolate + H+ (R01655, EC 3.5.4.9). Catalysed by methylenetetrahydrofolate dehydrogenase (NADP+) / methenyltetrahydrofolate cyclohydrolase: TASI_0906.
4. 10-Formyltetrahydrofolate <=> Tetrahydrofolate. Reaction R00943. No gene is listed for this step.

Reaction sequence 2 (genes listed for only part of it)
1. L-Methionine => S-Adenosyl-L-methionine. Orthophosphate + Diphosphate + S-Adenosyl-L-methionine <=> ATP + L-Methionine + H2O (R00177, EC 2.5.1.6). Catalysed by S-adenosylmethionine synthetase: TASI_1411.
2. S-Adenosyl-L-methionine => S-Adenosyl-L-homocysteine. S-Adenosyl-L-methionine + DNA cytosine <=> S-Adenosyl-L-homocysteine + 5-Methylcytosine in DNA (R04858, EC 2.1.1.37). Catalysed by DNA (cytosine-5)-methyltransferase 1: TASI_0722, TASI_0727, TASI_1107, TASI_1205, TASI_1548.
3. S-Adenosyl-L-homocysteine => L-Homocysteine. S-Adenosyl-L-homocysteine + H2O <=> Adenosine + L-Homocysteine (R00192, EC 3.13.2.1). Catalysed by adenosylhomocysteinase: TASI_1410.
4. L-Serine + L-Homocysteine => L-Cystathionine. Reaction R01290. No gene is listed for this step.

Further reactions
- Tetrahydrofolate <=> 5,10-Methylenetetrahydrofolate. [Protein]-S8-aminomethyldihydrolipoyllysine + Tetrahydrofolate <=> Dihydrolipoylprotein + 5,10-Methylenetetrahydrofolate + Ammonia (R04125, EC 2.1.2.10). Catalysed by glycine cleavage system T protein (aminomethyltransferase): TASI_0323.
- 5,10-Methylenetetrahydrofolate <=> Dihydrofolate. dUMP + 5,10-Methylenetetrahydrofolate <=> Dihydrofolate + dTMP (R02101, EC 2.1.1.45). Catalysed by thymidylate synthase: TASI_0326.
- Dihydrofolate <=> Tetrahydrofolate. Tetrahydrofolate + NAD+ <=> Dihydrofolate + NADH + H+ (R00936, EC 1.5.1.3). Catalysed by dihydrofolate reductase: TASI_0327.
- Dihydrofolate <=> Tetrahydrofolate. Tetrahydrofolate + NADP+ <=> Dihydrofolate + NADPH + H+ (R00939, EC 1.5.1.3). Catalysed by dihydrofolate reductase: TASI_0327.
- 5,10-Methenyltetrahydrofolate => Folinic acid. Folinic acid <=> 5,10-Methenyltetrahydrofolate + H2O (R02300, EC 2.1.2.10). Catalysed by glycine cleavage system T protein (aminomethyltransferase): TASI_0323.
- Folinic acid => 5,10-Methenyltetrahydrofolate. ATP + Folinic acid + H+ <=> ADP + Orthophosphate + 5,10-Methenyltetrahydrofolate (R02301, EC 6.3.3.2). Catalysed by 5-formyltetrahydrofolate cyclo-ligase: TASI_1401.
- 5,10-Methenyltetrahydrofolate => Tetrahydrofolate. 5'-Phosphoribosylglycinamide + 5,10-Methenyltetrahydrofolate + H2O <=> 5'-Phosphoribosyl-N-formylglycinamide + Tetrahydrofolate (R04326, EC 2.1.2.2). Catalysed by phosphoribosylglycinamide formyltransferase 1: TASI_1089.
- 10-Formyltetrahydrofolate => Tetrahydrofolate. 10-Formyltetrahydrofolate + H2O <=> Formate + Tetrahydrofolate (R00944, EC 3.5.1.10). Catalysed by formyltetrahydrofolate deformylase: TASI_0306.
- 10-Formyltetrahydrofolate <=> Tetrahydrofolate. 10-Formyltetrahydrofolate + 5'-Phosphoribosylglycinamide <=> Tetrahydrofolate + 5'-Phosphoribosyl-N-formylglycinamide (R04325, EC 2.1.2.2). Catalysed by phosphoribosylglycinamide formyltransferase 1: TASI_1089.
- 10-Formyltetrahydrofolate <=> Tetrahydrofolate. 10-Formyltetrahydrofolate + 1-(5'-Phosphoribosyl)-5-amino-4-imidazolecarboxamide <=> Tetrahydrofolate + 1-(5'-Phosphoribosyl)-5-formamido-4-imidazolecarboxamide (R04560, EC 2.1.2.3). Catalysed by phosphoribosylaminoimidazolecarboxamide formyltransferase / IMP cyclohydrolase: TASI_1257.
- Folate => Tetrahydrofolate. Tetrahydrofolate + 2 NAD+ <=> Folate + 2 NADH + 2 H+ (R00937, EC 1.5.1.3). Catalysed by dihydrofolate reductase: TASI_0327.
- Folate => Tetrahydrofolate. Tetrahydrofolate + 2 NADP+ <=> Folate + 2 NADPH + 2 H+ (R00940, EC 1.5.1.3). Catalysed by dihydrofolate reductase: TASI_0327.
- Folate <=> Dihydrofolate. Dihydrofolate + NAD+ <=> Folate + NADH + H+ (R02235, EC 1.5.1.3). Catalysed by dihydrofolate reductase: TASI_0327.
- Folate <=> Dihydrofolate. Dihydrofolate + NADP+ <=> Folate + NADPH + H+ (R02236, EC 1.5.1.3). Catalysed by dihydrofolate reductase: TASI_0327.

Other genes on the map
- TASI_0325: Glycine dehydrogenase (decarboxylating) [K00281; EC 1.4.4.2]
- TASI_0901: Dihydrolipoamide dehydrogenase of pyruvate dehydrogenase complex [K00382; EC 1.8.1.4]
- TASI_0981: Dihydrolipoamide dehydrogenase of 2-oxoglutarate dehydrogenase [K00382; EC 1.8.1.4]
- TASI_0324: Glycine cleavage system H protein [K02437]

This pathway is One carbon pool by folate - Taylorella asinigenitalis MCE3.
KEGG pathway tas00670
Class: Metabolism > Metabolism of cofactors and vitamins

Modules complete in this genome
- Tetrahydrofolate biosynthesis, GTP => THF (M00126)
- Glycine cleavage system (M00621)
